Riboflavin biosynthesis in Ruegeria atlantica

Class: Cofactor biosynthesis. Proteins placed by automatic annotation (unreviewed entries).

Sub-pathway: 2-hydroxy-3-oxobutyl phosphate from D-ribulose 5-phosphate
Step 1 of 1: 3,4-dihydroxy-2-butanone-4-phosphate synthase (EC 4.1.99.12). Genes: ribBA (RUM4293_03780, A0A0P1E8Q2)
  D-ribulose 5-phosphate = (2S)-2-hydroxy-3-oxobutyl phosphate + formate + H(+) [RHEA:18457]

Sub-pathway: 5-amino-6-(D-ribitylamino)uracil from GTP
Step 1 of 4: GTP cyclohydrolase II (EC 3.5.4.25). Genes: ribA (RUM4293_01389, A0A0P1E2L1)
  GTP + 4 H2O = 2,5-diamino-6-hydroxy-4-(5-phosphoribosylamino)-pyrimidine + formate + 2 phosphate + 3 H(+) [RHEA:23704]
Step 2 of 4: diaminohydroxyphosphoribosylaminopyrimidine deaminase (EC 3.5.4.26); 5-amino-6-(5-phosphoribosylamino)uracil reductase (EC 1.1.1.193). Genes: ribD (RUM4293_03775, A0A0P1ET42)
  2,5-diamino-6-hydroxy-4-(5-phosphoribosylamino)-pyrimidine + H2O + H(+) = 5-amino-6-(5-phospho-D-ribosylamino)uracil + NH4(+) [RHEA:21868]
  5-amino-6-(5-phospho-D-ribitylamino)uracil + NADP(+) = 5-amino-6-(5-phospho-D-ribosylamino)uracil + NADPH + H(+) [RHEA:17845]

Sub-pathway: riboflavin from 2-hydroxy-3-oxobutyl phosphate and 5-amino-6-(D-ribitylamino)uracil
Step 1 of 2: 6,7-dimethyl-8-ribityllumazine synthase (EC 2.5.1.78). Genes: ribH1 (RUM4293_03781, A0A0P1E7L3), ribH2 (RUM4293_01538, A0A0P1EHC8)
  (2S)-2-hydroxy-3-oxobutyl phosphate + 5-amino-6-(D-ribitylamino)uracil = 6,7-dimethyl-8-(1-D-ribityl)lumazine + phosphate + 2 H2O + H(+) [RHEA:26152]
